Organism: Aspergillus glaucus CBS 516.65. Proteins placed by automatic annotation (unreviewed entries).

Sub-pathway: phosphatidylglycerol from CDP-diacylglycerol
Step 1 of 2: CDP-diacylglycerol--glycerol-3-phosphate 1-phosphatidyltransferase (EC 2.7.8.5). Genes: ASPGLDRAFT_23195 (A0A1L9VTC2)
  a CDP-1,2-diacyl-sn-glycerol + sn-glycerol 3-phosphate = a 1,2-diacyl-sn-glycero-3-phospho-(1'-sn-glycero-3'-phosphate) + CMP + H(+) [RHEA:12593]

Pathway: phosphatidylglycerol biosynthesis (phospholipid metabolism) in Aspergillus glaucus CBS 516.65.
